One subsystem of EMBL GEMs Legionella maceachernii ATCC 35300, a genome-scale metabolic model of Legionella maceachernii ATCC 35300: 6 reactions and 3 genes.
The model file names no subsystems; reactions are grouped by the subsystem or pathway that their identifiers have in BiGG, VMH, KEGG or MetaCyc, so a group may be only a fragment of its pathway.

reaction | equation | compartment | EC | gene rule | PMID
Mevalonate kinase  atp | ATP + R Mevalonate => ADP + H+ + R 5 Phosphomevalonate | cytosol | 2.7.1.36 | WP_058452705.1 or WP_058453680.1 | -
Phosphomevalonate kinase | ATP + R 5 Phosphomevalonate => ADP + R 5 Diphosphomevalonate | cytosol | 2.7.4.2 | - | -
Diphosphomevalonate decarboxylase | ATP + R 5 Diphosphomevalonate => ADP + CO2 + Isopentenyl diphosphate + Phosphate | cytosol | 4.1.1.33 | WP_058452706.1 | -
Mevalonate kinase  ctp | CTP + R Mevalonate => CDP + H+ + R 5 Phosphomevalonate | cytosol | 2.7.1.36 | WP_058452705.1 | -
Mevalonate kinase  gtp | GTP + R Mevalonate => GDP + H+ + R 5 Phosphomevalonate | cytosol | 2.7.1.36 | WP_058452705.1 | -
Mevalonate kinase  utp | UTP + R Mevalonate => H+ + UDP + R 5 Phosphomevalonate | cytosol | 2.7.1.36 | WP_058452705.1 | -

Genes: WP_058452706.1, WP_058452705.1, WP_058453680.1

Subsystem: Sterol Biosynthesis